Isopentenyl diphosphate biosynthesis via DXP pathway in Clavibacter michiganensis

Class: Isoprenoid biosynthesis. Proteins placed by automatic annotation (unreviewed entries).

Sub-pathway: isopentenyl diphosphate from 1-deoxy-D-xylulose 5-phosphate
Step 1 of 6: 1-deoxy-D-xylulose-5-phosphate reductoisomerase (EC 1.1.1.267). Genes: dxr (BFL37_07720, A0A251YML4)
  2-C-methyl-D-erythritol 4-phosphate + NADP(+) = 1-deoxy-D-xylulose 5-phosphate + NADPH + H(+) [RHEA:13717]
Step 3 of 6: 4-(cytidine 5'-diphospho)-2-C-methyl-D-erythritol kinase (EC 2.7.1.148). Genes: ispE (BFL37_06640, A0A251YN59)
  4-CDP-2-C-methyl-D-erythritol + ATP = 4-CDP-2-C-methyl-D-erythritol 2-phosphate + ADP + H(+) [RHEA:18437]
Step 4 of 6: 2-C-methyl-D-erythritol 2,4-cyclodiphosphate synthase (EC 4.6.1.12); 2-C-methyl-D-erythritol 4-phosphate cytidylyltransferase (EC 2.7.7.60). Genes: ispF (BFL37_06040, A0A251YMR8)
  4-CDP-2-C-methyl-D-erythritol 2-phosphate = 2-C-methyl-D-erythritol 2,4-cyclic diphosphate + CMP [RHEA:23864]
  2-C-methyl-D-erythritol 4-phosphate + CTP + H(+) = 4-CDP-2-C-methyl-D-erythritol + diphosphate [RHEA:13429]
Step 5 of 6: (E)-4-hydroxy-3-methylbut-2-enyl-diphosphate synthase (flavodoxin) (EC 1.17.7.3). Genes: ispG (BFL37_07700, A0A251YMM2)
  (2E)-4-hydroxy-3-methylbut-2-enyl diphosphate + oxidized [flavodoxin] + H2O + 2 H(+) = 2-C-methyl-D-erythritol 2,4-cyclic diphosphate + reduced [flavodoxin] [RHEA:43604]
Step 6 of 6: 4-hydroxy-3-methylbut-2-enyl diphosphate reductase (EC 1.17.7.4). Genes: ispH (BFL37_00370, A0A251YW53)
  isopentenyl diphosphate + 2 oxidized [2Fe-2S]-[ferredoxin] + H2O = (2E)-4-hydroxy-3-methylbut-2-enyl diphosphate + 2 reduced [2Fe-2S]-[ferredoxin] + 2 H(+) [RHEA:24488]
  dimethylallyl diphosphate + 2 oxidized [2Fe-2S]-[ferredoxin] + H2O = (2E)-4-hydroxy-3-methylbut-2-enyl diphosphate + 2 reduced [2Fe-2S]-[ferredoxin] + 2 H(+) [RHEA:24825]
